One subsystem of Chlorella Ohadii GEM (fayazsoleymani/c_ohadii_GEM), a genome-scale metabolic model of Chlorella ohadii: 10 reactions and 23 genes.

reaction | equation | compartment | EC | gene rule | PMID
phosphoglycerate kinase;3-phosphoglycerate kinase | ATP + 3-phospho-D-glycerate => 3-phospho-D-glyceroyl phosphate + ADP | chloroplast | 2.7.2.3 | KAI7844575.1 or KAI7841103.1 | -
triosephosphate isomerase;D-glyceraldehyde-3-phosphate aldose-ketose-isomerase;triose phosphate isomerase;triose-phosphate isomerase | D-glyceraldehyde 3-phosphate => glycerone phosphate | chloroplast | - | KAI7844483.1 or KAI7844482.1 or KAI7837786.1 | -
fructose-1,6-bisphosphate aldolase;D-fructose-1,6-bisphosphate D-glyceraldehyde-3-phosphate-lyase (glycerone-phosphate-forming);fructose bisphosphate aldolase;fructose-bisphosphate aldolase;D-fructose 1,6-bisphosphate aldolase | D-glyceraldehyde 3-phosphate + glycerone phosphate => beta-D-fructose 1,6-bisphosphate | chloroplast | 4.1.2.13 | KAI7838012.1 or KAI7844816.1 or KAI7840764.1 or KAI7838013.1 or KAI7840511.1 | -
fructose-1,6-bisphosphatase;fructose 1,6-bisphosphatase;fructose-1,6-biphosphate phosphatase | beta-D-fructose 1,6-bisphosphate + H2O => phosphate + beta-D-fructofuranose 6-phosphate | chloroplast | 3.1.3.11 | KAI7841302.1 or KAI7838948.1 or (KAI7839213.1 and KAI7842573.1) | -
6-phosphofructose kinase;6-phosphofructokinase | ATP + beta-D-fructofuranose 6-phosphate => beta-D-fructose 1,6-bisphosphate + H+ + ADP | chloroplast | 2.7.1.11 | KAI7838960.1 | -
triosephosphate isomerase;D-glyceraldehyde-3-phosphate aldose-ketose-isomerase;triose phosphate isomerase;triose-phosphate isomerase_mitochondrion | D-glyceraldehyde 3-phosphate => glycerone phosphate | mitochondrion | - | KAI7837786.1 | -
glyceraldehyde-3-phosphate dehydrogenase;NAD-dependent glyceraldehyde-3-phosphate dehydrogenase;glyceraldehyde 3-phosphate dehydrogenase;NAD+-dependent glyceraldehyde-3-phosphate dehydrogenase | 3-phospho-D-glyceroyl phosphate + NADH + H+ => NAD+ + phosphate + D-glyceraldehyde 3-phosphate | cytoplasm | 1.2.1.12 | KAI7835402.1 or KAI7839438.1 or KAI7837751.1 or KAI7835403.1 | -
triosephosphate isomerase;D-glyceraldehyde-3-phosphate aldose-ketose-isomerase;triose phosphate isomerase;triose-phosphate isomerase_cytoplasm | D-glyceraldehyde 3-phosphate => glycerone phosphate | cytoplasm | - | KAI7844483.1 or KAI7844482.1 | -
phosphoglycerate enolase;phosphopyruvate hydratase | phosphoenolpyruvate + H2O => 2-phospho-D-glycerate | cytoplasm | 4.2.1.11 | KAI7836164.1 | -
2,3-bisphosphoglycerate-independent phosphoglycerate mutase;2,3-bisphosphoglycerate-dependent phosphoglycerate mutase;cofactor-independent phosphoglycerate mutase | 2-phospho-D-glycerate => 3-phospho-D-glycerate | cytoplasm | 5.4.2.12 | KAI7842857.1 or KAI7837955.1 or KAI7845742.1 | -

Subsystem: glycolysis II (from fructose 6-phosphate)